Dimethylallyl diphosphate biosynthesis in Sulfuritalea hydrogenivorans sk43H

Class: Isoprenoid biosynthesis. Proteins placed by automatic annotation (unreviewed entries).

Sub-pathway: dimethylallyl diphosphate from (2E)-4-hydroxy-3-methylbutenyl diphosphate
Step 1 of 1: 4-hydroxy-3-methylbut-2-enyl diphosphate reductase (EC 1.17.7.4). Genes: ispH (SUTH_00828, W0SC64)
  dimethylallyl diphosphate + 2 oxidized [2Fe-2S]-[ferredoxin] + H2O = (2E)-4-hydroxy-3-methylbut-2-enyl diphosphate + 2 reduced [2Fe-2S]-[ferredoxin] + 2 H(+) [RHEA:24825]
  isopentenyl diphosphate + 2 oxidized [2Fe-2S]-[ferredoxin] + H2O = (2E)-4-hydroxy-3-methylbut-2-enyl diphosphate + 2 reduced [2Fe-2S]-[ferredoxin] + 2 H(+) [RHEA:24488]
